A KEGG organism pathway
Organism: Sphingobium sp. TKS (Prokaryotes > Bacteria > Alphaproteobacteria > Sphingobium)
The steps and any description are KEGG's general ones. This genome's genes are matched to them by orthology.

Reaction sequence 1:
Step 1: GTP => (8S)-3',8-Cyclo-7,8-dihydroguanosine 5'-triphosphate. GTP + S-Adenosyl-L-methionine + Reduced acceptor <=> (8S)-3',8-Cyclo-7,8-dihydroguanosine 5'-triphosphate + 5'-Deoxyadenosine + L-Methionine + Acceptor (R09394, EC 4.1.99.22). Catalysed by GTP 3',8-cyclase: K426_11790.
Step 2: (8S)-3',8-Cyclo-7,8-dihydroguanosine 5'-triphosphate => Precursor Z. (8S)-3',8-Cyclo-7,8-dihydroguanosine 5'-triphosphate + H2O <=> Precursor Z + Diphosphate (R11372, EC 4.6.1.17). Catalysed by cyclic pyranopterin monophosphate synthase: K426_08175.
Step 3: Precursor Z => Molybdopterin. Precursor Z + 2 Thiocarboxy-[sulfur-carrier protein] <=> Molybdopterin + 2 Sulfur-carrier protein (R09395, EC 2.8.1.12). Catalysed by molybdopterin synthase catalytic subunit: K426_14330.
Step 4: Molybdopterin => Adenylated molybdopterin. ATP + Molybdopterin <=> Diphosphate + Adenylated molybdopterin (R09726, EC 2.7.7.75). Catalysed by molybdopterin adenylyltransferase: K426_13405.
Step 5: Adenylated molybdopterin => Molybdoenzyme molybdenum cofactor. Adenylated molybdopterin + Molybdate <=> Molybdoenzyme molybdenum cofactor + AMP + H2O (R09735, EC 2.10.1.1). Catalysed by molybdopterin molybdotransferase: K426_08170.

Reaction sequence 2 (genes listed for only part of it):
Step 1: GTP => Formamidopyrimidine nucleoside triphosphate. GTP + H2O <=> Formamidopyrimidine nucleoside triphosphate (R00428, EC 3.5.4.16). Catalysed by GTP cyclohydrolase IA: K426_14145, K426_16065.
Step 2: Formamidopyrimidine nucleoside triphosphate => 2,5-Diaminopyrimidine nucleoside triphosphate. Formamidopyrimidine nucleoside triphosphate + H2O <=> 2,5-Diaminopyrimidine nucleoside triphosphate + Formate (R05046, EC 3.5.4.16). Catalysed by GTP cyclohydrolase IA: K426_14145, K426_16065.
Step 3: 2,5-Diaminopyrimidine nucleoside triphosphate <=> 2,5-Diamino-6-(5'-triphosphoryl-3',4'-trihydroxy-2'-oxopentyl)-amino-4-oxopyrimidine (R05048, EC 3.5.4.16). Catalysed by GTP cyclohydrolase IA: K426_14145, K426_16065.
Step 4: 2,5-Diamino-6-(5'-triphosphoryl-3',4'-trihydroxy-2'-oxopentyl)-amino-4-oxopyrimidine => 7,8-Dihydroneopterin 3'-triphosphate. 7,8-Dihydroneopterin 3'-triphosphate + H2O <=> 2,5-Diamino-6-(5'-triphosphoryl-3',4'-trihydroxy-2'-oxopentyl)-amino-4-oxopyrimidine (R04639, EC 3.5.4.16). Catalysed by GTP cyclohydrolase IA: K426_14145, K426_16065.
Step 5: 7,8-Dihydroneopterin 3'-triphosphate => Dihydroneopterin phosphate. Reaction R04638. No gene is listed for this step.
Step 6: Dihydroneopterin phosphate => 7,8-Dihydroneopterin. Reaction R04621. No gene is listed for this step.
Step 7: 7,8-Dihydroneopterin => 6-(Hydroxymethyl)-7,8-dihydropterin. 7,8-Dihydroneopterin <=> Glycolaldehyde + 6-(Hydroxymethyl)-7,8-dihydropterin (R03504, EC 4.1.2.25). Catalysed by 7,8-dihydroneopterin aldolase/epimerase/oxygenase: K426_10995.
Step 8: 6-(Hydroxymethyl)-7,8-dihydropterin => 6-Hydroxymethyl-7,8-dihydropterin diphosphate. ATP + 6-(Hydroxymethyl)-7,8-dihydropterin <=> AMP + 6-Hydroxymethyl-7,8-dihydropterin diphosphate (R03503, EC 2.7.6.3). Catalysed by 2-amino-4-hydroxy-6-hydroxymethyldihydropteridine diphosphokinase: K426_12285.
Step 9: From the product of step 7: 6-(Hydroxymethyl)-7,8-dihydropterin => Dihydropteroate. 6-(Hydroxymethyl)-7,8-dihydropterin + 4-Aminobenzoate <=> Dihydropteroate + H2O (R03066, EC 2.5.1.15). Catalysed by dihydropteroate synthase: K426_16735.
Step 10: From the product of step 8: 6-Hydroxymethyl-7,8-dihydropterin diphosphate => Dihydropteroate. 6-Hydroxymethyl-7,8-dihydropterin diphosphate + 4-Aminobenzoate <=> Diphosphate + Dihydropteroate (R03067, EC 2.5.1.15). Catalysed by dihydropteroate synthase: K426_16735.
Step 11: Dihydropteroate => Dihydrofolate. ATP + Dihydropteroate + L-Glutamate <=> ADP + Orthophosphate + Dihydrofolate (R02237, EC 6.3.2.12, 6.3.2.17). Catalysed by dihydrofolate synthase / folylpolyglutamate synthase: K426_13095.
Step 12: Dihydrofolate <=> Tetrahydrofolate. Tetrahydrofolate + NAD+ <=> Dihydrofolate + NADH + H+ (R00936, EC 1.5.1.3). Catalysed by dihydrofolate reductase: K426_14420. Alternatively: Tetrahydrofolate + NADP+ <=> Dihydrofolate + NADPH + H+ (R00939, EC 1.5.1.3). Catalysed by dihydrofolate reductase: K426_14420.

Reaction sequence 3 (genes listed for only part of it):
Step 1: GTP => Formamidopyrimidine nucleoside triphosphate. Reaction R00428 (K426_14145, K426_16065), as in step 1 of reaction sequence 2.
Step 2: Formamidopyrimidine nucleoside triphosphate => 2,5-Diaminopyrimidine nucleoside triphosphate. Reaction R05046 (K426_14145, K426_16065), as in step 2 of reaction sequence 2.
Step 3: 2,5-Diaminopyrimidine nucleoside triphosphate => 2,5-Diamino-6-(5'-triphosphoryl-3',4'-trihydroxy-2'-oxopentyl)-amino-4-oxopyrimidine. Reaction R05048 (K426_14145, K426_16065), as in step 3 of reaction sequence 2.
Step 4: 2,5-Diamino-6-(5'-triphosphoryl-3',4'-trihydroxy-2'-oxopentyl)-amino-4-oxopyrimidine => 7,8-Dihydroneopterin 3'-triphosphate. Reaction R04639 (K426_14145, K426_16065), as in step 4 of reaction sequence 2.
Step 5: 7,8-Dihydroneopterin 3'-triphosphate => 6-Carboxy-5,6,7,8-tetrahydropterin. Reaction R09959. No gene is listed for this step.
Step 6: 6-Carboxy-5,6,7,8-tetrahydropterin => 7-Carboxy-7-carbaguanine. 6-Carboxy-5,6,7,8-tetrahydropterin <=> 7-Carboxy-7-carbaguanine + Ammonia (R10002, EC 4.3.99.3). Catalysed by 7-carboxy-7-deazaguanine synthase: K426_05480.
Step 7: 7-Carboxy-7-carbaguanine => 7-Cyano-7-carbaguanine. 2 ATP + Ammonia + 7-Carboxy-7-carbaguanine <=> 2 AMP + 2 Diphosphate + 7-Cyano-7-carbaguanine (R09978, EC 6.3.4.20). Catalysed by 7-cyano-7-deazaguanine synthase: K426_05475.
Step 8: 7-Cyano-7-carbaguanine => 7-Aminomethyl-7-carbaguanine. 7-Aminomethyl-7-carbaguanine + 2 NADP+ <=> 7-Cyano-7-carbaguanine + 2 NADPH + 2 H+ (R07605, EC 1.7.1.13). Catalysed by 7-cyano-7-deazaguanine reductase: K426_04015.

Further reactions:
  GTP => 2,5-Diamino-6-(5-phospho-D-ribosylamino)pyrimidin-4(3H)-one. GTP + 4 H2O <=> Formate + 2,5-Diamino-6-(5-phospho-D-ribosylamino)pyrimidin-4(3H)-one + 2 Orthophosphate (R00425, EC 3.5.4.25). Catalysed by GTP cyclohydrolase II: K426_20965; 3,4-dihydroxy 2-butanone 4-phosphate synthase / GTP cyclohydrolase II: K426_17030, K426_20620, K426_23049.
  7,8-Dihydroneopterin => 7,8-Dihydroxanthopterin. 7,8-Dihydroneopterin + Oxygen <=> 7,8-Dihydroxanthopterin + Formate + Glycolaldehyde (R11037, EC 1.13.11.81). Catalysed by 7,8-dihydroneopterin aldolase/epimerase/oxygenase: K426_10995.
  7,8-Dihydroneopterin <=> 7,8-Dihydromonapterin (R11073, EC 5.1.99.8). Catalysed by 7,8-dihydroneopterin aldolase/epimerase/oxygenase: K426_10995.
  Dihydrofolate <=> Folate. Dihydrofolate + NAD+ <=> Folate + NADH + H+ (R02235, EC 1.5.1.3). Catalysed by dihydrofolate reductase: K426_14420.
  Folate => Tetrahydrofolate. Tetrahydrofolate + 2 NAD+ <=> Folate + 2 NADH + 2 H+ (R00937, EC 1.5.1.3). Catalysed by dihydrofolate reductase: K426_14420.
  Tetrahydrofolate <=> THF-L-glutamate. ATP + Tetrahydrofolate + L-Glutamate <=> ADP + Orthophosphate + THF-L-glutamate (R00942, EC 6.3.2.17). Catalysed by dihydrofolate synthase / folylpolyglutamate synthase: K426_13095.
  Folate => Tetrahydrofolate. Tetrahydrofolate + 2 NADP+ <=> Folate + 2 NADPH + 2 H+ (R00940, EC 1.5.1.3). Catalysed by dihydrofolate reductase: K426_14420.
  Dihydrofolate <=> Folate. Dihydrofolate + NADP+ <=> Folate + NADPH + H+ (R02236, EC 1.5.1.3). Catalysed by dihydrofolate reductase: K426_14420.
  Tetrahydrobiopterin => 4a-Hydroxytetrahydrobiopterin. L-Phenylalanine + Tetrahydrobiopterin + Oxygen <=> L-Tyrosine + 4a-Hydroxytetrahydrobiopterin (R07211, EC 1.14.16.1). Catalysed by phenylalanine-4-hydroxylase: phhA (K426_21344), phhA (K426_22644).
  4a-Hydroxytetrahydrobiopterin => Dihydrobiopterin. 4a-Hydroxytetrahydrobiopterin <=> Dihydrobiopterin + H2O (R04734, EC 4.2.1.96). Catalysed by 4a-hydroxytetrahydrobiopterin dehydratase: phhB (K426_16455).
  7,8-Dihydrobiopterin => Tetrahydrobiopterin. Tetrahydrobiopterin + NADP+ <=> 7,8-Dihydrobiopterin + NADPH + H+ (R11765, EC 1.5.1.3). Catalysed by dihydrofolate reductase: K426_14420.
  Molybdoenzyme molybdenum cofactor => Guanylyl molybdenum cofactor. Molybdoenzyme molybdenum cofactor + GTP <=> Guanylyl molybdenum cofactor + Diphosphate (R11581, EC 2.7.7.77). Catalysed by molybdenum cofactor guanylyltransferase: K426_06225.
  Molybdoenzyme molybdenum cofactor => Cytidylyl molybdenum cofactor. Molybdoenzyme molybdenum cofactor + CTP <=> Cytidylyl molybdenum cofactor + Diphosphate (R11582, EC 2.7.7.76). Catalysed by molybdenum cofactor cytidylyltransferase: K426_14150.
  Chorismate => 4-Amino-4-deoxychorismate. Chorismate + L-Glutamine <=> 4-Amino-4-deoxychorismate + L-Glutamate (R01716, EC 2.6.1.85). Catalysed by para-aminobenzoate synthetase component I: K426_19850.
  4-Amino-4-deoxychorismate => 4-Aminobenzoate. 4-Amino-4-deoxychorismate <=> 4-Aminobenzoate + Pyruvate (R05553, EC 4.1.3.38). Catalysed by 4-amino-4-deoxychorismate lyase: K426_19845.
  THF-polyglutamate <=> THF-polyglutamate. ATP + THF-polyglutamate(n) + L-Glutamate <=> ADP + Orthophosphate + THF-polyglutamate(n+1) (R04241, EC 6.3.2.17). Catalysed by dihydrofolate synthase / folylpolyglutamate synthase: K426_13095.

Name of this pathway: Folate biosynthesis - Sphingobium sp. TKS
KEGG pathway spht00790
Class: Metabolism > Metabolism of cofactors and vitamins

Modules complete in this genome:
  Molybdenum cofactor biosynthesis, GTP => molybdenum cofactor (M00880)
